DUMP biosynthesis in Actinomadura harenae

Class: Pyrimidine metabolism. Proteins placed by automatic annotation (unreviewed entries).

Sub-pathway: dUMP from dCTP
Step 1 of 1: dCTP deaminase (dUMP-forming) (EC 3.5.4.30). Genes: dcd (EBO15_02220, A0A3M2MCQ0)
  dCTP + 2 H2O = dUMP + NH4(+) + diphosphate [RHEA:19205]

Sub-pathway: dUMP from dCTP (dUTP route)
Step 2 of 2: dUTP diphosphatase (EC 3.6.1.23). Genes: dut (EBO15_25220, A0A3M2LXN3)
  dUTP + H2O = dUMP + diphosphate + H(+) [RHEA:10248]
